Organism: Colwellia chukchiensis. Proteins placed by automatic annotation (unreviewed entries).

Sub-pathway: glycine from L-threonine
Step 1 of 2: L-threonine 3-dehydrogenase (EC 1.1.1.103). Genes: tdh (SAMN05216262_11270, A0A1H7QRD6)
  L-threonine + NAD(+) = (2S)-2-amino-3-oxobutanoate + NADH + H(+) [RHEA:13161]
Step 2 of 2: glycine C-acetyltransferase (EC 2.3.1.29). Genes: kbl (SAMN05216262_11271, A0A1H7QRS0)
  glycine + acetyl-CoA = (2S)-2-amino-3-oxobutanoate + CoA [RHEA:20736]

Pathway: L-threonine degradation via oxydo-reductase pathway (amino-acid degradation) in Colwellia chukchiensis.
